MapMan bin: Redox homeostasis > thiol-based redox regulation > thioredoxin activities > H-type thioredoxin
Species: Sorghum bicolor
Database: MapMan bin assignment (PLAZA 5.0)
Identifier: 10.4.3.2
Parent bin: Redox homeostasis > thiol-based redox regulation > thioredoxin activities

Genes assigned to this bin (11):
LOC110433290, LOC8056638, LOC8059551, LOC8061153, LOC8067139, LOC8071229, LOC8073092, LOC8074752, LOC8077008, LOC8080085, Sobic.002G058000
